Organism: Homo sapiens
Evidence: text mining, prediction, high-throughput screens or automatic expansion of pathway diagrams; not curated as such by hand

Text-mined or predicted regulation:
- [this gene product] ([this gene product]) induces transcription of [this gene product] [ExTRI; PMID 21908422, 22723830]
- AR (Androgen receptor) induces transcription of [this gene product] [ExTRI; PMID 16187311]
- ENO1 (Alpha-enolase) induces transcription of [this gene product] [ExTRI; PMID 7641187]
- SALL1 (Sal-like protein 1) induces transcription of [this gene product] [ExTRI; PMID 16707490]
- ZFPM1 (Zinc finger protein ZFPM1) induces transcription of [this gene product] [ExTRI; PMID 15920470]
- Transcription factors without a cited paper, each regulates transcription of [this gene product]: CEBPA, CTCF, EGR1, FOXA1, HNF4A, TFAP2C [PAZAR, DoRothEA confidence D]; ESR1 [PAZAR, ReMap, DoRothEA confidence B]; GATA3 [ARACNe-GTEx, PAZAR, DoRothEA confidence D]; RELB [ReMap, DoRothEA confidence D]; TP63 [ARACNe-GTEx, HOCOMOCO, ReMap, DoRothEA confidence B]

Target: FOXN1
Identifier: O15353
Protein name: Forkhead box protein N1